Organism: Kutzneria albida DSM 43870, genome GCF_000525635.1 (Actinomycetota); 7 of 11 orthologous groups of one pathway present.

- ThiC, 4-amino-2-methyl-5-hydroxymethylpyrimidine (HMP) synthase ThiC (COG0422; EC 4.1.99.17): KALB_RS02555 (WP_030111537.1, 553 aa)
  5-amino-1-(5-phospho-beta-D-ribosyl)imidazole + S-adenosyl-L-methionine = 4-amino-2-methyl-5-(phosphooxymethyl)pyrimidine + CO + 5'-deoxyadenosine + formate + L-methionine + 3 H(+)
- ThiD, Hydroxymethylpyrimidine/phosphomethylpyrimidine kinase (COG0351; EC 2.7.1.49;EC 2.7.4.7): KALB_RS02550 (WP_025354157.1, 275 aa)
  4-amino-5-hydroxymethyl-2-methylpyrimidine + ATP = 4-amino-2-methyl-5-(phosphooxymethyl)pyrimidine + ADP + H(+); 4-amino-2-methyl-5-(phosphooxymethyl)pyrimidine + ATP = 4-amino-2-methyl-5-(diphosphooxymethyl)pyrimidine + ADP
- ThiS, Sulfur carrier protein ThiS (COG2104): KALB_RS02525 (WP_025354152.1, 66 aa)
- ThiE, Thiamine monophosphate synthase (COG0352; EC 2.5.1.3): KALB_RS02515 (WP_025354150.1, 231 aa)
  (1) 2-[(2R,5Z)-2-carboxy-4-methylthiazol-5(2H)-ylidene]ethyl phosphate + 4-amino-2-methyl-5-(diphosphooxymethyl)pyrimidine + 2 H(+) = thiamine phosphate + CO2 + diphosphate. (2) 2-(2-carboxy-4-methylthiazol-5-yl)ethyl phosphate + 4-amino-2-methyl-5-(diphosphooxymethyl)pyrimidine + 2 H(+) = thiamine phosphate + CO2 + diphosphate. (3) 4-methyl-5-(2-phosphooxyethyl)-thiazole + 4-amino-2-methyl-5-(diphosphooxymethyl)pyrimidine + H(+) = thiamine phosphate + diphosphate
- ThiG, Thiazole synthase ThiGH, ThiG subunit (COG2022; EC 2.8.1.10): KALB_RS02530 (WP_025354153.1, 252 aa)
  [ThiS sulfur-carrier protein]-C-terminal-Gly-aminoethanethioate + 2-iminoacetate + 1-deoxy-D-xylulose 5-phosphate = [ThiS sulfur-carrier protein]-C-terminal Gly-Gly + 2-[(2R,5Z)-2-carboxy-4-methylthiazol-5(2H)-ylidene]ethyl phosphate + 2 H2O + H(+)
- ThiH, 2-iminoacetate synthase ThiH (COG1060; EC 4.1.99.19): KALB_RS39560 (WP_025361218.1, 841 aa)
  L-tyrosine + S-adenosyl-L-methionine + NADPH = 2-iminoacetate + 4-methylphenol + 5'-deoxyadenosine + L-methionine + NADP(+)
- ThiL, Thiamine monophosphate kinase (COG0611; EC 2.7.4.16): KALB_RS36270 (WP_025360579.1, 321 aa)
  thiamine phosphate + ATP = thiamine diphosphate + ADP
Not found in this genome: ThiI (COG0301), ThiM (COG2145), ThiN (COG1564), ThiR (COG1992)

Pathway or system: Thiamine biosynthesis.
